Organism: Sequoiadendron giganteum
Source: MapMan bin assignment (PLAZA 5.0)

Component (6):
SEGI_07685, SEGI_36150, SEGI_00848, SEGI_00490, SEGI_07659, SEGI_08249

Component (5):
SEGI_03247, SEGI_19821, SEGI_24194, SEGI_37210, SEGI_39210

Component (3):
SEGI_10148, SEGI_20961, SEGI_08800

MapMan bin: RNA biosynthesis > transcriptional regulation > NF-Y transcription factor complex
Identifier: 15.5.49
Parent bin: RNA biosynthesis > transcriptional regulation
Child terms with annotated genes: RNA biosynthesis > transcriptional regulation > NF-Y transcription factor complex > component NF-YA (6); RNA biosynthesis > transcriptional regulation > NF-Y transcription factor complex > component NF-YB (5); RNA biosynthesis > transcriptional regulation > NF-Y transcription factor complex > component NF-YC (3)
